PpGpp biosynthesis in Lysobacter arseniciresistens ZS79

Class: Purine metabolism. Proteins placed by automatic annotation (unreviewed entries).

Sub-pathway: ppGpp from GDP
Step 1 of 1: guanosine-3',5'-bis(diphosphate) 3'-diphosphatase (EC 3.1.7.2). Genes: N799_06495 (A0A0A0F2V8)
  guanosine 3',5'-bis(diphosphate) + H2O = GDP + diphosphate + H(+) [RHEA:14253]
